One subsystem of Psychrobacter_glaciei_S33_bc28_testmultiplegenomes (TheMEMOLab/SalmonMicrobialGenomeAtlas_SMGA), a genome-scale metabolic model of Psychrobacter glaciei: 19 reactions and 17 genes.
The model file names no subsystems; reactions are grouped by the subsystem or pathway that their identifiers have in BiGG, VMH, KEGG or MetaCyc, so a group may be only a fragment of its pathway.

- NAD+ + L-Arogenate → CO2 + NADH + L-Tyrosine in the cytosol. L arogenate NAD plus oxidoreductase (EC 1.3.1.43, 1.3.1.79), encoded by Psychrobacter_glaciei_S33_bc28__testmultiplegenomes.RAST.CDS.147.
- H2O + Phosphoenolpyruvate + D-Erythrose 4-phosphate → Phosphate + 2-Dehydro-3-deoxy-D-arabino-heptonate 7-phosphate in the cytosol. Phosphoenolpyruvate D erythrose 4 phosphate C 1 carboxyvinyltransferase phosphate hydrolysing 2 carboxy 2 oxoethyl forming (EC 2.5.1.54, 4.1.2.15), encoded by Psychrobacter_glaciei_S33_bc28__testmultiplegenomes.RAST.CDS.40.
- 2-Dehydro-3-deoxy-D-arabino-heptonate 7-phosphate → Phosphate + 3-Dehydroquinate in the cytosol. 2 Dehydro 3 deoxy D arabino heptonate 7 phosphate phosphate lyase cyclyzing (EC 4.2.3.4), encoded by Psychrobacter_glaciei_S33_bc28__testmultiplegenomes.RAST.CDS.1391.
- 3-Dehydroquinate → H2O + 3-Dehydroshikimate in the cytosol. 3 Dehydroquinate hydro lyase (EC 4.2.1.10), encoded by Psychrobacter_glaciei_S33_bc28__testmultiplegenomes.RAST.CDS.509.
- NADP+ + Shikimate ⇌ H+ + NADPH + 3-Dehydroshikimate in the cytosol. Shikimate NADP plus 3 oxidoreductase (EC 1.1.1.25, 1.1.1.282), encoded by Psychrobacter_glaciei_S33_bc28__testmultiplegenomes.RAST.CDS.1934.
- ATP + Shikimate → H+ + ADP + Shikimate 5-phosphate in the cytosol. ATP shikimate 3 phosphotransferase (EC 2.7.1.71), encoded by Psychrobacter_glaciei_S33_bc28__testmultiplegenomes.RAST.CDS.1392.
- Phosphoenolpyruvate + Shikimate 5-phosphate ⇌ Phosphate + 5-O-(1-Carboxyvinyl)-3-phosphoshikimate in the cytosol. Phosphoenolpyruvate 3 phosphoshikimate 5 O 1 carboxyvinyl transferase (EC 2.5.1.19), encoded by Psychrobacter_glaciei_S33_bc28__testmultiplegenomes.RAST.CDS.147 or Psychrobacter_glaciei_S33_bc28__testmultiplegenomes.RAST.CDS.147.
- 5-O-(1-Carboxyvinyl)-3-phosphoshikimate → Phosphate + Chorismate in the cytosol. 5 O 1 Carboxyvinyl 3 phosphoshikimate phosphate lyase chorismate forming (EC 4.2.3.5), encoded by Psychrobacter_glaciei_S33_bc28__testmultiplegenomes.RAST.CDS.2737.
- Ammonium + Chorismate → H2O + H+ + Pyruvate + Anthranilate in the cytosol. chorismate pyruvate lyase amino accepting anthranilate forming (EC 4.1.3.27), encoded by (Psychrobacter_glaciei_S33_bc28__testmultiplegenomes.RAST.CDS.1103 or Psychrobacter_glaciei_S33_bc28__testmultiplegenomes.RAST.CDS.2269) and (Psychrobacter_glaciei_S33_bc28__testmultiplegenomes.RAST.CDS.469 or Psychrobacter_glaciei_S33_bc28__testmultiplegenomes.RAST.CDS.1104).
- 5-Phospho-alpha-D-ribose 1-diphosphate + Anthranilate → H+ + Diphosphate + N-(5-Phospho-D-ribosyl)anthranilate in the cytosol. N 5 Phospho D ribosylanthranilate pyrophosphate phosphoribosyl transferase (EC 2.4.2.18), encoded by Psychrobacter_glaciei_S33_bc28__testmultiplegenomes.RAST.CDS.470.
- N-(5-Phospho-D-ribosyl)anthranilate ⇌ 1-(2-Carboxyphenylamino)-1-deoxy-D-ribulose 5-phosphate in the cytosol. N 5 Phospho beta D ribosylanthranilate ketol isomerase (EC 5.3.1.24), encoded by Psychrobacter_glaciei_S33_bc28__testmultiplegenomes.RAST.CDS.2341.
- H+ + 1-(2-Carboxyphenylamino)-1-deoxy-D-ribulose 5-phosphate → H2O + CO2 + C'-(3-Indolyl)-glycerol 3-phosphate in the cytosol. 1 2 Carboxyphenylamino 1 deoxy D ribulose 5 phosphate carboxy lyasecyclizing (EC 4.1.1.48), encoded by Psychrobacter_glaciei_S33_bc28__testmultiplegenomes.RAST.CDS.471.
- C'-(3-Indolyl)-glycerol 3-phosphate ⇌ Indole + Glyceraldehyde 3-phosphate in the cytosol. 1S 2R 1 C indol 3 ylglycerol 3 phosphate D glyceraldehyde 3 phosphate lyase (EC 4.1.2.8, 4.2.1.20), encoded by Psychrobacter_glaciei_S33_bc28__testmultiplegenomes.RAST.CDS.2345 and Psychrobacter_glaciei_S33_bc28__testmultiplegenomes.RAST.CDS.2342.
- L-Serine + Indole → H2O + L-Tryptophan in the cytosol. L serine hydro lyase adding indole L tryptophan forming (EC 4.2.1.122, 4.2.1.20), encoded by Psychrobacter_glaciei_S33_bc28__testmultiplegenomes.RAST.CDS.2345 and Psychrobacter_glaciei_S33_bc28__testmultiplegenomes.RAST.CDS.2342.
- L-Glutamine + Chorismate → H+ + Pyruvate + L-Glutamate + Anthranilate in the cytosol. Chorismate pyruvate lyase amino accepting (EC 4.1.3.27), encoded by (Psychrobacter_glaciei_S33_bc28__testmultiplegenomes.RAST.CDS.1103 or Psychrobacter_glaciei_S33_bc28__testmultiplegenomes.RAST.CDS.2269) and (Psychrobacter_glaciei_S33_bc28__testmultiplegenomes.RAST.CDS.469 or Psychrobacter_glaciei_S33_bc28__testmultiplegenomes.RAST.CDS.1104).
- Chorismate → Prephenate in the cytosol. Chorismate pyruvatemutase (EC 5.4.99.5), encoded by Psychrobacter_glaciei_S33_bc28__testmultiplegenomes.RAST.CDS.145 or Psychrobacter_glaciei_S33_bc28__testmultiplegenomes.RAST.CDS.145.
- H+ + Prephenate → H2O + CO2 + Phenylpyruvate in the cytosol. prephenate hydro lyase decarboxylating phenylpyruvate forming (EC 4.2.1.51, 4.2.1.91), encoded by Psychrobacter_glaciei_S33_bc28__testmultiplegenomes.RAST.CDS.145 or Psychrobacter_glaciei_S33_bc28__testmultiplegenomes.RAST.CDS.145.
- NAD+ + Prephenate → CO2 + NADH + 3-(4-Hydroxyphenyl)pyruvate in the cytosol. Prephenate NAD plus oxidoreductasedecarboxylating (EC 1.3.1.12), encoded by Psychrobacter_glaciei_S33_bc28__testmultiplegenomes.RAST.CDS.147 or Psychrobacter_glaciei_S33_bc28__testmultiplegenomes.RAST.CDS.147.
- NADP+ + Prephenate → CO2 + NADPH + 3-(4-Hydroxyphenyl)pyruvate in the cytosol. Prephenate NADP plus oxidoreductasedecarboxylating (EC 1.3.1.13), encoded by Psychrobacter_glaciei_S33_bc28__testmultiplegenomes.RAST.CDS.147.

Subsystem: Phenylalanine, tyrosine and tryptophan biosynthesis